Organism: Quercus suber
Source: CorkoakCyc enzyme list, placed on PMN pathways by enzyme name (computationally predicted pathway/genome database)

Reactions in order:
1. β-D-fructofuranose 1,6-bisphosphate + H2O => β-D-fructofuranose 6-phosphate + phosphate (EC 3.1.3.11; location: periplasm (sensu Gram-negative Bacteria), cytosol)
   enzyme: fructose-1,6-bisphosphatase, encoded by LOC112041197, LOC112002789, LOC111989896, LOC111990420, LOC112004093, LOC112004101, LOC112005255, LOC112020071, LOC112020105, LOC112021092, LOC112021618, LOC111993759, LOC112008109, LOC112026954, LOC112031386, LOC112032697, LOC112000588
   follows step 4
2. an [HPr protein]-Nπ-phospho-L-histidine [in] + D-glucopyranose [out] => D-glucopyranose 6-phosphate [in] + an [HPr]-L-histidine [in] (EC 2.7.1.199; location: inner membrane (sensu Gram-negative Bacteria))
   no enzyme is linked to this step in the database
3. α-D-glucose 6-phosphate <=> β-D-fructofuranose 6-phosphate (EC 5.3.1.9)
   enzyme: glucose-6-phosphate isomerase, encoded by LOC112004913, LOC112026962, LOC112026967, LOC111983306
4. ATP + β-D-fructofuranose 6-phosphate => H+ + ADP + β-D-fructofuranose 1,6-bisphosphate (EC 2.7.1.11)
   enzyme: 6-phosphofructokinase, encoded by LOC112016389, LOC112003424, LOC111990693, LOC112019692, LOC111991594, LOC112023695, LOC112032505, LOC112033863, LOC111985497, LOC111986274, LOC112039739
   follows step 1
5. β-D-fructofuranose 1,6-bisphosphate <=> glycerone phosphate + D-glyceraldehyde 3-phosphate (EC 4.1.2.13)
   enzyme: fructose-bisphosphate aldolase, encoded by LOC112002162, LOC112003556, LOC112004658, LOC111992150, LOC112021236, LOC111993462, LOC111993758, LOC111994220, LOC111996620, LOC112014729
6. glycerone phosphate <=> D-glyceraldehyde 3-phosphate (EC 5.3.1.1)
   enzyme: triose-phosphate isomerase, encoded by LOC112016430, LOC111991014, LOC112021233, LOC112007967, LOC112008436, LOC111987235
7. D-glyceraldehyde 3-phosphate + phosphate + NAD+ <=> H+ + 3-phospho-D-glyceroyl phosphate + NADH (EC 1.2.1.12)
   enzyme: glyceraldehyde-3-phosphate dehydrogenase, encoded by LOC112018899, LOC111992518, LOC112023187, LOC112023637, LOC111995082, LOC111995850, LOC112032025, LOC112032055, LOC112032064, LOC112011777, LOC112033202, LOC111985470, LOC112016160
   follows step 5
8. 3-phospho-D-glyceroyl phosphate + ADP <=> 3-phospho-D-glycerate + ATP (EC 2.7.2.3)
   enzyme: phosphoglycerate kinase, encoded by LOC111990295, LOC112018374, LOC112018401, LOC112021157, LOC112006199, LOC112035562, LOC112014707
9. 3-phospho-D-glycerate <=> 2-phospho-D-glycerate (EC 5.4.2.11)
   enzyme: phosphoglycerate mutase, encoded by LOC112024568, LOC112030701, LOC112038047
10. 3-phospho-D-glycerate <=> 2-phospho-D-glycerate (EC 5.4.2.12)
   enzyme: 2,3-bisphosphoglycerate-independent phosphoglycerate mutase, encoded by LOC112003262, LOC112003361, LOC112003698, LOC112033113, LOC112013656, LOC112038391
   follows step 8
11. 2-phospho-D-glycerate <=> phosphoenolpyruvate + H2O (EC 4.2.1.11)
   enzyme: enolase, encoded by LOC111989312, LOC112002747, LOC112017877, LOC111993240, LOC112026509, LOC112012129, LOC111987605, LOC112039690
   follows step 9
12. H+ + phosphoenolpyruvate + ADP => pyruvate + ATP (EC 2.7.1.40)
   enzyme: pyruvate kinase, encoded by LOC111990374, LOC112004049, LOC112005464, LOC112021151, LOC112024903, LOC112025403, LOC112032029, LOC111998943, LOC111987387, LOC112015364, LOC112039681, LOC111988692
   follows step 13
13. H2O + pyruvate + ATP <=> 2 H+ + phosphate + phosphoenolpyruvate + AMP (EC 2.7.9.2)
   enzyme: phosphoenolpyruvate synthetase, encoded by LOC111983202

Genes (98): LOC112041197, LOC112002789, LOC111989896, LOC111990420, LOC112004093, LOC112004101, LOC112005255, LOC112020071, LOC112020105, LOC112021092, LOC112021618, LOC111993759, LOC112008109, LOC112026954, LOC112031386, LOC112032697, LOC112000588, LOC112004913, LOC112026962, LOC112026967, LOC111983306, LOC112016389, LOC112003424, LOC111990693, LOC112019692, LOC111991594, LOC112023695, LOC112032505, LOC112033863, LOC111985497, LOC111986274, LOC112039739, LOC112002162, LOC112003556, LOC112004658, LOC111992150, LOC112021236, LOC111993462, LOC111993758, LOC111994220, LOC111996620, LOC112014729, LOC112016430, LOC111991014, LOC112021233, LOC112007967, LOC112008436, LOC111987235, LOC112018899, LOC111992518, LOC112023187, LOC112023637, LOC111995082, LOC111995850, LOC112032025, LOC112032055, LOC112032064, LOC112011777, LOC112033202, LOC111985470, LOC112016160, LOC111990295, LOC112018374, LOC112018401, LOC112021157, LOC112006199, LOC112035562, LOC112014707, LOC112024568, LOC112030701, LOC112038047, LOC112003262, LOC112003361, LOC112003698, LOC112033113, LOC112013656, LOC112038391, LOC111989312, LOC112002747, LOC112017877, LOC111993240, LOC112026509, LOC112012129, LOC111987605, LOC112039690, LOC111990374, LOC112004049, LOC112005464, LOC112021151, LOC112024903, LOC112025403, LOC112032029, LOC111998943, LOC111987387, LOC112015364, LOC112039681, LOC111988692, LOC111983202

Pathway name: glycolysis I (from glucose 6-phosphate)

Identifier: GLYCOLYSIS
Synonyms: Embden-Meyerhof pathway; Embden-Meyerhof-Parnas pathway; EMP pathway; glycolysis (plastidic)
Pathway class: Glycolysis
Linked pathways: pyruvate -> pyruvate decarboxylation to acetyl CoA -> Amino Acid Biosynthesis; 3-phospho-D-glycerate -> L-serine biosynthesis I; β-D-fructofuranose 6-phosphate -> D-allose degradation -> D-mannose degradation -> D-sorbitol degradation II
Evidence in the reference record: experimental

Summary (from the reference record of this pathway):
General Information: The glycolysis pathway represented here is also known as the 'Embden-Meyerhof-Parnas pathway'. First identified in yeast cells and mammalian tissue, it is now also seen as the 'central' metabolic pathway in plants, and can be found, if at least in part, in all organisms. Glycolysis has evolved as a catabolic anaerobic pathway that fulfills two essential functions: i) it oxidizes hexoses to generate ATP, reductants and pyruvate, and ii) it is an amphibolic pathway (pathway that involves both catabolism and anabolism) because it can reversibly produce hexoses from various low-molecular weight molecules. The ultimate purpose of the pathway is to convert carbon in its reduced form in storage carbohydrates (e.g. glycogen, starch and simpler carbohydrates such as sucrose, D-glucose and D-galactose). In plants, glycolysis is the predominant pathway fueling respiration (see TCA cycle II (plants and fungi)) because, unlike animal mitochondria, plant mitochondria rarely respire fatty acids. In plants, this pathway occurs in two different subcellular locations: the cytosol and plastids, which are the sites of sucrose degradation III (sucrose invertase) and starch degradation I, respectively. Whereas the plastidic glycolysis pathway (this pathway) is identical to the conventional microbial glycolysis, the cytosolic pathway (see glycolysis IV (plant cytosol)) is slightly modified. These pathways can interact with one another though the action of highly selective transporters present in the inner plastid envelope. In chloroplasts in the dark, as well as in plastids of non-photosynthetic tissues, the primary function of glycolysis I (from glucose 6-phosphate) is the degradation of starch to generate carbon skeletons, reductants and ATP for anabolic pathways such as that of fatty acid biosynthesis initiation I via pyruvate decarboxylation to acetyl CoA. In the cytosol, the same products are generated from the degradation of sucrose via glycolysis IV (plant cytosol). In developing oil seeds, phosphoenoylpyruvate derived from glycolysis IV (plant cytosol) is transported from the cytosol to plastids, where it is further converted to pyruvate then acetyl-CoA to fuel fatty acid and oil biosynthesis[PMID 17892448, 17557808]. The pathway starts with β-D-glucose 6-phosphate, which is made available from a variety of sources (in the plant plastids, it results from starch degradation I). The first committed step of glycolysis is the reversible conversion of β-D-glucose 6-phosphate into β-D-fructofuranose 6-phosphate by an hexose phosphate isomerase, which changes the pyranose configuration of glucose into the furanose configuration of fructose. The second step is catalyzed by a phosphofructokinase in the presence of ATP; this step is irreversible (in the cytosol of plants, see sucrose degradation III (sucrose invertase), an alternative enzyme uses diphosphate instead of ATP). The third step is catalyzed by an aldolase which cleaves fructose 1,6-bisphosphate into interconvertable (they are keto-enol tautomers) two three-carbon fragments: D-glyceraldehyde 3-phosphate and dihydroxyacetone phosphate. The interconversion of these tautomers is facilitated by a triose phosphate isomerase. The following reaction, which adds one phosphate residue to D-glyceraldehyde 3-phosphate to form 1,3-bisphospho-D-glycerate, is freely reversible and requires NAD+ and phosphate. The next step releases one molecule of ATP during the conversion of 1,3-bisphospho-D-glycerate into 3-phospho-D-glycerate by a Mg2+-dependent glyceraldehyde-3-phosphate kinase. The next step requires little energy change and leads to the reversible transfer of a phosphate group from the 3- to the 2-hydroxyl group of glycerate, leading to the formation of 2-phospho-D-glycerate. The removal of a molecule of water by an enolase in the presence of Mg2+ converts 2-phospho-D-glycerate into phosphoenolpyruvate (PEP). The final step of glycolysis involves the ketolization of PEP to pyruvate by a pyruvate kinase, leading to the release of a molecule of ATP. Note on the sucrose-starch relationship: Sucrose and starch biosyntheses are compartmentalized. Sucrose is synthesized in the cytosol, whereas starch is produced in the plastids. The two metabolic route intersect however at the level of 3-phospho-D-glycerate, which can be translocated across the chloroplast membrane via a 3PGA/Pi translocator.
